Organism: Acer truncatum
Source: MapMan bin assignment (PLAZA 5.0)

Genes assigned to this bin (1):
- Atru.chr12.571

MapMan bin: RNA processing > pre-mRNA splicing > U2-type-intron-specific major spliceosome > U2 small nuclear ribonucleoprotein particle (snRNP) > splicing factor 3B complex > component SF3B3
Identifier: 16.2.1.2.4.3
Parent bin: RNA processing > pre-mRNA splicing > U2-type-intron-specific major spliceosome > U2 small nuclear ribonucleoprotein particle (snRNP) > splicing factor 3B complex
